# Inositol-pentakisphosphate 2-kinase (Ippk, UniProt Q5PXE9)

Organism: Rattus norvegicus
EC: 2.7.1.158

## Function
Phosphorylates Ins(1,3,4,5,6)P5 at position 2 to form Ins(1,2,3,4,5,6)P6 (InsP6 or phytate). InsP6 is involved in many processes such as mRNA export, non-homologous end-joining, endocytosis, ion channel regulation. It also protects cells from TNF-alpha-induced apoptosis.

## Reactions catalysed
Inositol 1,3,4,5,6-pentakisphosphate + Adenosine triphosphate => Myo-inositol hexakisphosphate + Adenosine diphosphate